Organism: Dothidotthia symphoricarpi CBS 119687. Proteins placed by automatic annotation (unreviewed entries).

Sub-pathway: 2-hydroxy-3-oxobutyl phosphate from D-ribulose 5-phosphate
Step 1 of 1: 3,4-dihydroxy-2-butanone-4-phosphate synthase (EC 4.1.99.12). Genes: P153DRAFT_366104 (A0A6A6AFF6)
  D-ribulose 5-phosphate = (2S)-2-hydroxy-3-oxobutyl phosphate + formate + H(+) [RHEA:18457]

Sub-pathway: riboflavin from 2-hydroxy-3-oxobutyl phosphate and 5-amino-6-(D-ribitylamino)uracil
Step 1 of 2: 6,7-dimethyl-8-ribityllumazine synthase (EC 2.5.1.78). Genes: P153DRAFT_362980 (A0A6A6ASM5)
  (2S)-2-hydroxy-3-oxobutyl phosphate + 5-amino-6-(D-ribitylamino)uracil = 6,7-dimethyl-8-(1-D-ribityl)lumazine + phosphate + 2 H2O + H(+) [RHEA:26152]

Pathway: riboflavin biosynthesis (cofactor biosynthesis) in Dothidotthia symphoricarpi CBS 119687.
